# Butanoate metabolism - Hipposideros armiger (great roundleaf bat)
KEGG pathway hai00650
Organism: Hipposideros armiger (great roundleaf bat) (Eukaryotes > Animals > Mammals > Chiroptera)
Projected from a reference pathway through KEGG orthologs, so not all of it need apply to this organism.
Class: Metabolism > Carbohydrate metabolism

GABA (gamma-Aminobutyrate) shunt (module M00027, complete in this genome)
1. L-Glutamate => 4-Aminobutanoate. L-Glutamate <=> 4-Aminobutanoate + CO2 (R00261, EC 4.1.1.15). Catalysed by glutamate decarboxylase: GAD2 (109375485), GAD1 (109390379).
2. 4-Aminobutanoate <=> Succinate semialdehyde. 4-Aminobutanoate + 2-Oxoglutarate <=> Succinate semialdehyde + L-Glutamate (R01648, EC 2.6.1.19). Catalysed by 4-aminobutyrate aminotransferase / (S)-3-amino-2-methylpropionate transaminase: ABAT (109395269).
3. Succinate semialdehyde => Succinate. Succinate semialdehyde + NAD+ + H2O <=> Succinate + NADH + H+ (R00713, EC 1.2.1.24). Catalysed by succinate-semialdehyde dehydrogenase: ALDH5A1 (109396396).

Ketone body biosynthesis, acetyl-CoA => acetoacetate/3-hydroxybutyrate/acetone (module M00088, partly present)
1. Acetyl-CoA <=> Acetoacetyl-CoA. 2 Acetyl-CoA <=> CoA + Acetoacetyl-CoA (R00238, EC 2.3.1.9). Catalysed by acetyl-CoA C-acetyltransferase: ACAT1 (109371557).
2. Acetoacetyl-CoA + Acetyl-CoA => (S)-3-Hydroxy-3-methylglutaryl-CoA. (S)-3-Hydroxy-3-methylglutaryl-CoA + CoA <=> Acetyl-CoA + H2O + Acetoacetyl-CoA (R01978, EC 2.3.3.10). Catalysed by hydroxymethylglutaryl-CoA synthase: HMGCS2 (109389862), HMGCS1 (109392860).
3. (S)-3-Hydroxy-3-methylglutaryl-CoA => Acetoacetate + Acetyl-CoA. (S)-3-Hydroxy-3-methylglutaryl-CoA <=> Acetyl-CoA + Acetoacetate (R01360, EC 4.1.3.4). Catalysed by hydroxymethylglutaryl-CoA lyase: 109376079, HMGCL (109386705).
4. Acetoacetate <=> (R)-3-Hydroxybutanoate. (R)-3-Hydroxybutanoate + NAD+ <=> Acetoacetate + NADH + H+ (R01361, EC 1.1.1.30). Catalysed by 3-hydroxybutyrate dehydrogenase: BDH1 (109387492).
5. From the product of step 3: Acetoacetate => Acetone. Reaction R01366. No gene is listed for this step.

Further reactions
  Acetoacetate <=> Acetoacetyl-CoA. Succinyl-CoA + Acetoacetate <=> Succinate + Acetoacetyl-CoA (R00410, EC 2.8.3.5). Catalysed by 3-oxoacid CoA-transferase: OXCT1 (109374584), OXCT2 (109390922).
  Acetoacetate => Acetoacetyl-CoA. ATP + Acetoacetate + CoA <=> AMP + Diphosphate + Acetoacetyl-CoA (R01357, EC 6.2.1.16). Catalysed by acetoacetyl-CoA synthetase: AACS (109386030).
  Butanoyl-CoA => Crotonoyl-CoA. Butanoyl-CoA + FAD <=> FADH2 + Crotonoyl-CoA (R01175, EC 1.3.8.1). Catalysed by butyryl-CoA dehydrogenase: ACADS (109386149).
  Butanoic acid => Butanoyl-CoA. ATP + Butanoic acid + CoA <=> AMP + Diphosphate + Butanoyl-CoA (R01176, EC 6.2.1.2). Catalysed by medium-chain acyl-CoA synthetase: 109386545, ACSM3 (109386559), ACSM2B (109386584), 109386585; medium-chain acyl-CoA ligase / lipoate-activating enzyme: ACSM1 (109386530).
  Crotonoyl-CoA <=> (S)-3-Hydroxybutanoyl-CoA. (S)-3-Hydroxybutanoyl-CoA <=> Crotonoyl-CoA + H2O (R03026, EC 4.2.1.17). Catalysed by enoyl-CoA hydratase: ECHS1 (109383526); enoyl-CoA hydratase / 3-hydroxyacyl-CoA dehydrogenase / 3,2-trans-enoyl-CoA isomerase: EHHADH (109396830); enoyl-CoA hydratase / long-chain 3-hydroxyacyl-CoA dehydrogenase: HADHA (109383051).
  (S)-3-Hydroxybutanoyl-CoA <=> Acetoacetyl-CoA. (S)-3-Hydroxybutanoyl-CoA + NAD+ <=> Acetoacetyl-CoA + NADH + H+ (R01975, EC 1.1.1.35). Catalysed by 3-hydroxyacyl-CoA dehydrogenase: HADH (109379463); enoyl-CoA hydratase / 3-hydroxyacyl-CoA dehydrogenase / 3,2-trans-enoyl-CoA isomerase: EHHADH.
  2-Oxoglutarate => 2-Hydroxyglutarate. 2-Hydroxyglutarate + FAD <=> 2-Oxoglutarate + FADH2 (R03534, EC 1.1.99.2). Catalysed by 2-hydroxyglutarate dehydrogenase: L2HGDH (109375228).

Modules complete in this genome
  GABA (gamma-Aminobutyrate) shunt (M00027)
